A KEGG organism pathway
Organism: Pseudomonas entomophila (Prokaryotes > Bacteria > other Gammaproteobacteria > Pseudomonas)
The steps and any description are KEGG's general ones. This genome's genes are matched to them by orthology.

Reaction sequence 1:
1) Choline => Betaine aldehyde. Choline + Acceptor <=> Betaine aldehyde + Reduced acceptor (R01025, EC 1.1.99.1). Catalysed by choline dehydrogenase: betA (PSEEN0372).
2) Betaine aldehyde => Betaine. Betaine aldehyde + NAD+ + H2O <=> Betaine + NADH + 2 H+ (R02565, EC 1.2.1.8). Catalysed by betaine-aldehyde dehydrogenase: betB (PSEEN0373), PSEEN0848. Alternatively: Betaine aldehyde + NADP+ + H2O <=> Betaine + NADPH + 2 H+ (R02566, EC 1.2.1.8). Catalysed by betaine-aldehyde dehydrogenase: betB, PSEEN0848.

Reaction sequence 2 (genes listed for only part of it):
1) Tetrahydrofolate <=> 5,10-Methylenetetrahydrofolate. 5,10-Methylenetetrahydrofolate + Glycine + H2O <=> Tetrahydrofolate + L-Serine (R00945, EC 2.1.2.1). Catalysed by glycine hydroxymethyltransferase: glyA-1 (PSEEN0806), glyA-3 (PSEEN3863), glyA-2 (PSEEN5162).
2) 5,10-Methylenetetrahydrofolate <=> 5,10-Methenyltetrahydrofolate. 5,10-Methylenetetrahydrofolate + NADP+ <=> 5,10-Methenyltetrahydrofolate + NADPH (R01220, EC 1.5.1.5). Catalysed by methylenetetrahydrofolate dehydrogenase (NADP+) / methenyltetrahydrofolate cyclohydrolase: folD (PSEEN1862).
3) 5,10-Methenyltetrahydrofolate <=> 10-Formyltetrahydrofolate. 5,10-Methenyltetrahydrofolate + H2O <=> 10-Formyltetrahydrofolate + H+ (R01655, EC 3.5.4.9). Catalysed by methylenetetrahydrofolate dehydrogenase (NADP+) / methenyltetrahydrofolate cyclohydrolase: folD.
4) 10-Formyltetrahydrofolate <=> Tetrahydrofolate. Reaction R00943. No gene is listed for this step.

Reaction sequence 3 (genes listed for only part of it):
1) L-Methionine => S-Adenosyl-L-methionine. Orthophosphate + Diphosphate + S-Adenosyl-L-methionine <=> ATP + L-Methionine + H2O (R00177, EC 2.5.1.6). Catalysed by S-adenosylmethionine synthetase: metK (PSEEN5026).
2) S-Adenosyl-L-methionine => S-Adenosyl-L-homocysteine. Reaction R04858. No gene is listed for this step.
3) S-Adenosyl-L-homocysteine => L-Homocysteine. S-Adenosyl-L-homocysteine + H2O <=> Adenosine + L-Homocysteine (R00192, EC 3.13.2.1). Catalysed by adenosylhomocysteinase: sahH (PSEEN5037).
4) L-Serine + L-Homocysteine => L-Cystathionine. Reaction R01290. No gene is listed for this step.

Further reactions:
- L-Cystathionine => L-Cysteine. L-Cystathionine + H2O <=> L-Cysteine + Ammonia + 2-Oxobutanoate (R01001, EC 4.4.1.1). Catalysed by cystathionine gamma-lyase: PSEEN4039.
- 5-Methyltetrahydrofolate <=> Tetrahydrofolate. 5-Methyltetrahydrofolate + L-Homocysteine <=> Tetrahydrofolate + L-Methionine (R00946, EC 2.1.1.13). Catalysed by 5-methyltetrahydrofolate--homocysteine methyltransferase: metH (PSEEN3382).
- Tetrahydrofolate <=> 5,10-Methylenetetrahydrofolate. [Protein]-S8-aminomethyldihydrolipoyllysine + Tetrahydrofolate <=> Dihydrolipoylprotein + 5,10-Methylenetetrahydrofolate + Ammonia (R04125, EC 2.1.2.10). Catalysed by glycine cleavage system T protein (aminomethyltransferase): gcvT-2 (PSEEN4438), gcvT-1 (PSEEN5309).
- 5,10-Methylenetetrahydrofolate <=> Dihydrofolate. dUMP + 5,10-Methylenetetrahydrofolate <=> Dihydrofolate + dTMP (R02101, EC 2.1.1.45). Catalysed by thymidylate synthase: thyA (PSEEN5234).
- Dihydrofolate <=> Tetrahydrofolate. Tetrahydrofolate + NAD+ <=> Dihydrofolate + NADH + H+ (R00936, EC 1.5.1.3). Catalysed by dihydrofolate reductase: folA (PSEEN0273); dihydromonapterin reductase / dihydrofolate reductase: PSEEN4623.
- Dihydrofolate <=> Tetrahydrofolate. Tetrahydrofolate + NADP+ <=> Dihydrofolate + NADPH + H+ (R00939, EC 1.5.1.3). Catalysed by dihydrofolate reductase: folA; dihydromonapterin reductase / dihydrofolate reductase: PSEEN4623.
- 5,10-Methylenetetrahydrofolate => 5-Methyltetrahydrofolate. 5-Methyltetrahydrofolate + NAD+ <=> 5,10-Methylenetetrahydrofolate + NADH + H+ (R07168, EC 1.5.1.54). Catalysed by methylenetetrahydrofolate reductase (NADH): PSEEN4641, metF (PSEEN5038).
- 5,10-Methenyltetrahydrofolate => Folinic acid. Folinic acid <=> 5,10-Methenyltetrahydrofolate + H2O (R02300, EC 2.1.2.10). Catalysed by glycine cleavage system T protein (aminomethyltransferase): gcvT-2, gcvT-1.
- Folinic acid => 5,10-Methenyltetrahydrofolate. ATP + Folinic acid + H+ <=> ADP + Orthophosphate + 5,10-Methenyltetrahydrofolate (R02301, EC 6.3.3.2). Catalysed by 5-formyltetrahydrofolate cyclo-ligase: PSEEN5319.
- 5,10-Methenyltetrahydrofolate => Tetrahydrofolate. 5'-Phosphoribosylglycinamide + 5,10-Methenyltetrahydrofolate + H2O <=> 5'-Phosphoribosyl-N-formylglycinamide + Tetrahydrofolate (R04326, EC 2.1.2.2). Catalysed by phosphoribosylglycinamide formyltransferase 1: purN (PSEEN1369).
- 10-Formyltetrahydrofolate => Tetrahydrofolate. 10-Formyltetrahydrofolate + H2O <=> Formate + Tetrahydrofolate (R00944, EC 3.5.1.10). Catalysed by formyltetrahydrofolate deformylase: PSEEN1152, purU-1 (PSEEN5157).
- 10-Formyltetrahydrofolate <=> Tetrahydrofolate. 10-Formyltetrahydrofolate + 5'-Phosphoribosylglycinamide <=> Tetrahydrofolate + 5'-Phosphoribosyl-N-formylglycinamide (R04325, EC 2.1.2.2). Catalysed by phosphoribosylglycinamide formyltransferase 1: purN.
- 10-Formyltetrahydrofolate <=> Tetrahydrofolate. 10-Formyltetrahydrofolate + 1-(5'-Phosphoribosyl)-5-amino-4-imidazolecarboxamide <=> Tetrahydrofolate + 1-(5'-Phosphoribosyl)-5-formamido-4-imidazolecarboxamide (R04560, EC 2.1.2.3). Catalysed by phosphoribosylaminoimidazolecarboxamide formyltransferase / IMP cyclohydrolase: purH (PSEEN4863).
- Folate => Tetrahydrofolate. Tetrahydrofolate + 2 NAD+ <=> Folate + 2 NADH + 2 H+ (R00937, EC 1.5.1.3). Catalysed by dihydrofolate reductase: folA.
- Folate => Tetrahydrofolate. Tetrahydrofolate + 2 NADP+ <=> Folate + 2 NADPH + 2 H+ (R00940, EC 1.5.1.3). Catalysed by dihydrofolate reductase: folA.
- Folate <=> Dihydrofolate. Dihydrofolate + NAD+ <=> Folate + NADH + H+ (R02235, EC 1.5.1.3). Catalysed by dihydrofolate reductase: folA.
- Folate <=> Dihydrofolate. Dihydrofolate + NADP+ <=> Folate + NADPH + H+ (R02236, EC 1.5.1.3). Catalysed by dihydrofolate reductase: folA.

Other genes on the map:
- gcvP-2 (PSEEN4436): glycine cleavage complex protein P, glycine decarboxylase, PLP-dependent [K00281; EC 1.4.4.2]
- gcvP-1 (PSEEN5307): glycine cleavage complex protein P, glycine decarboxylase, PLP-dependent [K00281; EC 1.4.4.2]
- lpd (PSEEN3638): 2-oxoglutarate dehydrogenase, E3 component, lipoamide dehydrogenase [K00382; EC 1.8.1.4]
- lpdV (PSEEN3856): 2-oxoisovalerate dehydrogenase, lipoamide dehydrogenase component [K00382; EC 1.8.1.4]
- lpd3 (PSEEN5519): Dihydrolipoamide dehydrogenase 3 [K00382; EC 1.8.1.4]
- gcvH-2 (PSEEN4435): glycine cleavage system H protein [K02437]
- gcvH-1 (PSEEN5308): glycine cleavage complex protein H, carrier of aminomethyl moiety via covalently bound lipoyl cofactor [K02437]

The pathway described above: One carbon pool by folate - Pseudomonas entomophila
KEGG pathway pen00670
Class: Metabolism > Metabolism of cofactors and vitamins

Modules complete in this genome:
- Betaine biosynthesis, choline => betaine (M00555)
- Glycine cleavage system (M00621)
